Target: Optn
Organism: Rattus norvegicus (translated from human by orthology)
Identifier: Q8R5M4
Protein name: Optineurin

Regulation collected from pathway and interaction resources:
1. Phosphorylation at Ser188 by A6IH00 [HPRD, PhosphoSite, REACH, RLIMS-P, SIGNOR, Sparser, dbPTM; PMID 21617041, 21862579, 22364875, 22518139, 23178947, 23794264, 25026213, 25923723, 26101267, 26266977, 26365381, 26376340, 27086836, 27247382, 27538435, 27906974, 29282133, 29462587, 29594070, 29755463, 29971063, 30223576, 31295455, 32046060, 32442087, 32962465, 33438778, 34099552]; Plk1 [HPRD, PhosphoSite, REACH, RLIMS-P, Reactome, SIGNOR, Sparser; PMID 22365832, 25923723, 29867991]; Plk1 [SIGNOR; PMID 22365832]